One subsystem of EMBL GEMs Atopococcus tabaci DSM 17538, a genome-scale metabolic model of Atopococcus tabaci DSM 17538: 3 reactions and 4 genes.
The model file names no subsystems; reactions are grouped by the subsystem or pathway that their identifiers have in BiGG, VMH, KEGG or MetaCyc, so a group may be only a fragment of its pathway.

1. Adenylate kinase (Inorganic triphosphate), EC 2.7.4.3
   AMP + Inorganic triphosphate ⇌ ADP + Diphosphate  (cytosol)
   Genes: WP_028273297.1 or WP_028274710.1

2. CMP deaminase, EC 3.5.4.12
   CMP + H+ + H2O → Ammonium + UMP  (cytosol)
   Genes: WP_035445067.1

3. 5-Methylcytosine aminohydrolase, EC 3.5.4.1
   H+ + H2O + 5-Methylcytosine ⇌ Ammonium + Thymine  (cytosol)
   Genes: WP_028274610.1

Subsystem: Nucleotide Metabolism